Protein homeostasis > ubiquitin-proteasome system > N-degron pathways > Arg/N-degron pathway > N-terminal modification > Nt-asparagine amidase (NTAN)
Panicum hallii, MapMan bin assignment (PLAZA 5.0)

Identifier: 19.2.1.2.1.4
Parent bin: Protein homeostasis > ubiquitin-proteasome system > N-degron pathways > Arg/N-degron pathway > N-terminal modification

Genes assigned to this bin (1):
- Pahal.4G081400
